# alpha-Linolenic acid metabolism - Sporosarcina oncorhynchi
KEGG pathway sow00592
Organism: Sporosarcina oncorhynchi (Prokaryotes > Bacteria > Bacilli > Sporosarcina)
Derived from the reference map by orthology, which does not show that the pathway is active here.
Class: Metabolism > Lipid metabolism

Reactions
  3-Oxo-OPC8-CoA => OPC6-CoA. OPC6-CoA + Acetyl-CoA <=> CoA + 3-Oxo-OPC8-CoA (R07891, EC 2.3.1.16). Catalysed by acetyl-CoA acyltransferase: QWT69_01360, QWT69_11045.
  3-Oxo-OPC6-CoA => OPC4-CoA. OPC4-CoA + Acetyl-CoA <=> CoA + 3-Oxo-OPC6-CoA (R07895, EC 2.3.1.16). Catalysed by acetyl-CoA acyltransferase: QWT69_01360, QWT69_11045.
  3-Oxo-OPC4-CoA => (+)-7-Isojasmonic acid CoA. (+)-7-Isojasmonic acid CoA + Acetyl-CoA <=> CoA + 3-Oxo-OPC4-CoA (R07899, EC 2.3.1.16). Catalysed by acetyl-CoA acyltransferase: QWT69_01360, QWT69_11045.
